Protein pupylation in Streptomyces bungoensis

Class: Protein modification. Proteins placed by automatic annotation (unreviewed entries).

Other members. Genes: pafA (AQJ66_15340, A0A117RDK8)
